UMP biosynthesis via de novo pathway in Cryobacterium mannosilyticum

Class: Pyrimidine metabolism. Proteins placed by automatic annotation (unreviewed entries).

Sub-pathway: (S)-dihydroorotate from bicarbonate
Step 1 of 3: carbamoyl-phosphate synthase (glutamine-hydrolyzing) (EC 6.3.5.5); glutaminase (EC 3.5.1.2). Genes: carA (E3O32_02620, A0A4R8WEN1)
  hydrogencarbonate + L-glutamine + 2 ATP + H2O = carbamoyl phosphate + L-glutamate + 2 ADP + phosphate + 2 H(+) [RHEA:18633]
  L-glutamine + H2O = L-glutamate + NH4(+) [RHEA:15889]
Step 1 of 3: carbamoyl-phosphate synthase (glutamine-hydrolyzing) (EC 6.3.5.5); carbamoyl-phosphate synthase (ammonia) (EC 6.3.4.16). Genes: carB (E3O32_02615, A0A4R8WGH7)
  hydrogencarbonate + L-glutamine + 2 ATP + H2O = carbamoyl phosphate + L-glutamate + 2 ADP + phosphate + 2 H(+) [RHEA:18633]
  hydrogencarbonate + NH4(+) + 2 ATP = carbamoyl phosphate + 2 ADP + phosphate + 2 H(+) [RHEA:18029]
Step 2 of 3: aspartate carbamoyltransferase (EC 2.1.3.2). Genes: pyrB (E3O32_02635, A0A4R8WDX9)
  carbamoyl phosphate + L-aspartate = N-carbamoyl-L-aspartate + phosphate + H(+) [RHEA:20013]
Step 3 of 3: dihydroorotase (EC 3.5.2.3). Genes: pyrC (E3O32_02630, A0A4V3IDQ7)
  (S)-dihydroorotate + H2O = N-carbamoyl-L-aspartate + H(+) [RHEA:24296]

Sub-pathway: orotate from (S)-dihydroorotate (quinone route)
Step 1 of 1: dihydroorotate dehydrogenase (quinone) (EC 1.3.5.2). Genes: pyrD (E3O32_08240, A0A4R8WCW9)
  (S)-dihydroorotate + a quinone = orotate + a quinol [RHEA:30187]

Sub-pathway: UMP from orotate
Step 1 of 2: orotate phosphoribosyltransferase (EC 2.4.2.10). Genes: pyrE (E3O32_12610, A0A4R8W7W8)
  orotidine 5'-phosphate + diphosphate = orotate + 5-phospho-alpha-D-ribose 1-diphosphate [RHEA:10380]
Step 2 of 2: orotidine-5'-phosphate decarboxylase (EC 4.1.1.23). Genes: pyrF (E3O32_02610, A0A4R8WDU0)
  orotidine 5'-phosphate + H(+) = UMP + CO2 [RHEA:11596]

Not placed at a step:
Member. Genes: pyrD (E3O32_14095, A0A4R8W268)
  (S)-dihydroorotate + A = orotate + AH2 [RHEA:18073]
